A KEGG organism pathway
Organism: Secondary endosymbiont of Ctenarytaina eucalypti (Prokaryotes > Bacteria > Enterobacteria > unclassified aphid symbionts)
Derived from the reference map by orthology, which does not show that the pathway is active here.

Reaction sequence 1
1) Phosphatidate => CDP-diacylglycerol. CTP + Phosphatidate <=> Diphosphate + CDP-diacylglycerol (R01799, EC 2.7.7.41). Catalysed by phosphatidate cytidylyltransferase: A359_09440.
2) CDP-diacylglycerol => Phosphatidylserine. CDP-diacylglycerol + L-Serine <=> CMP + Phosphatidylserine (R01800, EC 2.7.8.8). Catalysed by CDP-diacylglycerol---serine O-phosphatidyltransferase: A359_09410.
3) Phosphatidylserine => Phosphatidylethanolamine. Phosphatidylserine <=> Phosphatidylethanolamine + CO2 (R02055, EC 4.1.1.65). Catalysed by phosphatidylserine decarboxylase: A359_02990.

Further reactions
  sn-Glycero-3-phosphocholine => sn-Glycerol 3-phosphate + Choline. sn-Glycero-3-phosphocholine + H2O <=> Choline + sn-Glycerol 3-phosphate (R01030, EC 3.1.4.46). Catalysed by glycerophosphoryl diester phosphodiesterase: A359_06600.
  sn-Glycerol 3-phosphate <=> Glycerone phosphate. sn-Glycerol 3-phosphate + NAD+ <=> Glycerone phosphate + NADH + H+ (R00842, EC 1.1.1.94). Catalysed by glycerol-3-phosphate dehydrogenase (NAD(P)+): A359_02220.
  1-Acyl-sn-glycerol 3-phosphate => Phosphatidate. Phosphatidate + CoA <=> 1-Acyl-sn-glycerol 3-phosphate + Acyl-CoA (R02241, EC 2.3.1.51). Catalysed by 1-acyl-sn-glycerol-3-phosphate acyltransferase: A359_06620.
  sn-Glycerol 3-phosphate <=> Glycerone phosphate. sn-Glycerol 3-phosphate + NADP+ <=> Glycerone phosphate + NADPH + H+ (R00844, EC 1.1.1.94). Catalysed by glycerol-3-phosphate dehydrogenase (NAD(P)+): A359_02220.
  sn-Glycerol 3-phosphate => 1-Acyl-sn-glycerol 3-phosphate. sn-Glycerol 3-phosphate + Acyl-CoA <=> 1-Acyl-sn-glycerol 3-phosphate + CoA (R00851, EC 2.3.1.15). Catalysed by glycerol-3-phosphate O-acyltransferase: A359_06640.
  sn-Glycero-3-phosphoethanolamine => Ethanolamine + sn-Glycerol 3-phosphate. sn-Glycero-3-phosphoethanolamine + H2O <=> Ethanolamine + sn-Glycerol 3-phosphate (R01470, EC 3.1.4.46). Catalysed by glycerophosphoryl diester phosphodiesterase: A359_06600.
  CDP-diacylglycerol => Phosphatidylglycerophosphate. CDP-diacylglycerol + sn-Glycerol 3-phosphate <=> CMP + Phosphatidylglycerophosphate (R01801, EC 2.7.8.5). Catalysed by CDP-diacylglycerol---glycerol-3-phosphate 3-phosphatidyltransferase: A359_03670.
  Phosphatidylglycerophosphate => Phosphatidylglycerol. Phosphatidylglycerophosphate + H2O <=> Phosphatidylglycerol + Orthophosphate (R02029, EC 3.1.3.27). Catalysed by phosphatidylglycerophosphatase A: A359_00240.
  Phosphatidylglycerol => Cardiolipin. 2 Phosphatidylglycerol <=> Cardiolipin + Glycerol (R07390, EC 2.7.8.-). Catalysed by cardiolipin synthase A/B: A359_01590.

Name of this pathway: Glycerophospholipid metabolism - Secondary endosymbiont of Ctenarytaina eucalypti
KEGG pathway sect00564
Class: Metabolism > Lipid metabolism

Modules complete in this genome
  Phosphatidylethanolamine (PE) biosynthesis, PA => PS => PE (M00093)
